Organism: Spiribacter vilamensis. Proteins placed by automatic annotation (unreviewed entries).

Sub-pathway: glycine from L-serine
Step 1 of 1: glycine hydroxymethyltransferase (EC 2.1.2.1). Genes: glyA (EV698_1299, A0A4Q8D133)
  (6R)-5,10-methylene-5,6,7,8-tetrahydrofolate + glycine + H2O = (6S)-5,6,7,8-tetrahydrofolate + L-serine [RHEA:15481]

Pathway: glycine biosynthesis (amino-acid biosynthesis) in Spiribacter vilamensis.
